# Amino acid metabolism > degradation > branched-chain amino acid > acyl-CoA dehydrogenase oxidation > ETF-QO electron transfer flavoprotein-ubiquinone oxidoreductase

Organism: Chondrus crispus
Source: MapMan bin assignment (Mercator4 X4, Ensembl Plants 39)

Genes assigned to this bin (1):
- CHC_T00008888001 (electron transfer flavoprotein-ubiquinone oxidoreductase)

Identifier: 4.2.7.8.2
Parent bin: Amino acid metabolism > degradation > branched-chain amino acid > acyl-CoA dehydrogenase oxidation
